A KEGG organism pathway
Organism: Agrilutibacter terrestris (Prokaryotes > Bacteria > other Gammaproteobacteria > Agrilutibacter)
The steps and any description are KEGG's general ones. This genome's genes are matched to them by orthology.

Reaction sequence 1
Step 1: UDP-glucose => UDP-glucuronate. UDP-glucose + H2O + 2 NAD+ <=> UDP-glucuronate + 2 NADH + 2 H+ (R00286, EC 1.1.1.22). Catalysed by UDPglucose 6-dehydrogenase: H8B22_00770.
Step 2: UDP-glucuronate <=> UDP-D-galacturonate (R01385, EC 5.1.3.6). Catalysed by UDP-glucuronate 4-epimerase: H8B22_00055, H8B22_07980.

Compounds on the reference map, across all species
Pyruvate; 2-Oxoglutarate; UDP-glucose; Ascorbate; GDP-mannose; myo-Inositol; UDP-glucuronate; D-Glucuronate; D-Arabinose; D-Xylulose 5-phosphate; L-Arabinose; D-Galacturonate; 2,5-Dioxopentanoate; L-Arabinonate; D-Tagaturonate; UDP-D-galacturonate; 3-Dehydro-L-gulonate; D-Arabinono-1,4-lactone; 5-Dehydro-4-deoxy-D-glucarate; 2-Dehydro-3-deoxy-L-arabinonate; L-Gulonate; D-Glucarate; D-Arabinonate; D-Galactarate; L-Gulono-1,4-lactone; Monodehydroascorbate; L-Ribulose 5-phosphate; L-Arabinono-1,4-lactone; L-Galactono-1,4-lactone; 2-Hydroxy-3-oxopropanoate; Threonate; L-Galactose; GDP-L-galactose; D-Glucuronolactone; beta-D-Glucuronoside; 3-Dehydro-L-threonate; L-xylo-Hexulonolactone; L-Xylulose 5-phosphate; 2-Dehydro-3-deoxy-D-xylonate; 2-Dehydro-3-deoxy-D-glucarate; 1-Phospho-alpha-D-galacturonate; (4R,5S)-4,5,6-Trihydroxy-2,3-dioxohexanoate; D-Glucuronate 1-phosphate; L-Xylonate; L-Lyxonate; Dehydroascorbate; Dehydro-D-arabinono-1,4-lactone; 3-Dehydro-L-gulonate 6-phosphate; L-Gulose; L-Gulose 1-phosphate; GDP-L-gulose; beta-L-Galactose 1-phosphate; L-Galactonate; L-Ascorbate 6-phosphate; D-Galactaro-1,5-lactone; D-Galactaro-1,4-lactone; L-Galactono-1,5-lactone

Name of this pathway: Ascorbate and aldarate metabolism - Agrilutibacter terrestris
KEGG pathway lsx00053
Class: Metabolism > Carbohydrate metabolism

Modules complete in this genome
UDP-GlcA/GalA biosynthesis, UDP-Glc => UDP-GlcA => UDP-GalA (M00999)

Related pathways
Citrate cycle (TCA cycle); Pentose and glucuronate interconversions; Fructose and mannose metabolism; Amino sugar and nucleotide sugar metabolism; Glyoxylate and dicarboxylate metabolism
